A KEGG organism pathway
Organism: Methanoculleus submarinus (Prokaryotes > Archaea > Methanobacteriota > Methanoculleus)
Derived from the reference map by orthology, which does not show that the pathway is active here.

Genes
- OH143_04530: translation initiation factor IF-2 subunit alpha [K03237]
- OH143_05135: translation initiation factor IF-2 subunit beta [K03238]
- OH143_05485: translation initiation factor IF-2 subunit gamma [K03242]
- OH143_02425: tRNA-Met [K14230]
- OH143_06430: tRNA-Ile [K14230]
- OH143_07885: tRNA-Met [K14230]
- dnaK (OH143_12030): molecular chaperone DnaK [K04043]
- thsA (OH143_06000): thermosome subunit alpha [K04077; EC 5.6.1.7]
- thsA (OH143_08120): thermosome subunit alpha [K04077; EC 5.6.1.7]

This pathway is Integrated stress response (ISR) signaling pathway - Methanoculleus submarinus.
KEGG pathway msum04156
Class: Cellular Processes > Cell growth and death
